Urea cycle in Candida maltosa Xu316

Class: Nitrogen metabolism. Proteins placed by automatic annotation (unreviewed entries).

Sub-pathway: L-ornithine and urea from L-arginine
Step 1 of 1: arginase (EC 3.5.3.1). Genes: G210_1578 (M3ING5)
  L-arginine + H2O = urea + L-ornithine [RHEA:20569]
